IL4
Organism: Homo sapiens
Modification: phosphorylation
Evidence: text mining, prediction, high-throughput screens or automatic expansion of pathway diagrams; not curated as such by hand; the effect may be indirect
Protein name: Interleukin-4

Proteins and sites reported downstream:
CHEK1: Ser345 [Sparser; PMID 30237510]
IL12RB2: Tyr800 [NCI-PID; PMID 10198225, 7528775, 7594594, 8943050, 9038232, 9454765]
JAK2: Tyr1007 [NCI-PID; PMID 10198225, 7528775, 7594594, 8943050, 9038232, 9454765]; Tyr1008 [NCI-PID; PMID 10198225, 7528775, 7594594, 8943050, 9038232, 9454765]
NR3C1: Ser211 [REACH; PMID 29033931]; Ser226 [Sparser; PMID 31974640]
RAF1: Ser338 [REACH; PMID 27742828]
STAT1: Tyr701 [Sparser; PMID 30291166]
STAT3: Tyr705 [Sparser; PMID 23124025]; Ser727 [Sparser; PMID 29507229]
STAT6: Tyr641 [BEL-Large-Corpus, REACH, Sparser; PMID 17306571, 18852293, 22142941, 24508458, 25428220, 29925830, 33504618]
TYK2: Tyr1054 [NCI-PID; PMID 10198225, 7528775, 7594594, 8943050, 9038232, 9454765]; Tyr1055 [NCI-PID; PMID 10198225, 7528775, 7594594, 8943050, 9038232, 9454765]